PPEF1
Organism: Homo sapiens
Evidence: text mining, prediction, high-throughput screens or automatic expansion of pathway diagrams; not curated as such by hand
Identifier: O14829
Protein name: Serine/threonine-protein phosphatase with EF-hands 1

Text-mined or predicted regulation:
Transcription factors without a cited paper, each regulates transcription of PPEF1: CTCF, ESR1, ETS1, FOS, FOXA1, GATA2, GATA3, MITF, STAT1, TFAP2C, TP53 [PAZAR, DoRothEA confidence D]